Organism: Halomonas alimentaria. Proteins placed by automatic annotation (unreviewed entries).

Member: apolipoprotein N-acyltransferase (EC 2.3.1.269). Genes: lnt (GRB96_04900, A0A7X4W3P4), lnt (GRB96_07185, A0A7X4W4E2)
  N-terminal S-1,2-diacyl-sn-glyceryl-L-cysteinyl-[lipoprotein] + a glycerophospholipid = N-acyl-S-1,2-diacyl-sn-glyceryl-L-cysteinyl-[lipoprotein] + a 2-acyl-sn-glycero-3-phospholipid + H(+) [RHEA:48228]

Pathway: lipoprotein biosynthesis (N-acyl transfer) (protein modification) in Halomonas alimentaria.
